One subsystem of MMR (Mouse-GEM), a genome-scale metabolic model of Mus musculus: 51 reactions and 21 genes.

reaction | equation | compartment | EC | gene rule | PMID
Lactosylceramide 1, 3-N-Acetyl-Beta-D-Glucosaminyltransferase | LacCer pool + UDP-N-acetylglucosamine -> lc3Cer + UDP | cytosol | 2.4.1.206 | B3gnt5 | -
Glucosaminylgalactosylglucosylceramide Beta-Galactosyltransferase | lc3Cer + UDP-galactose -> lc4Cer + UDP | cytosol | 2.4.1.86 | B3galt1 or B3galt2 or B3galt5 | -
HMR_0861 | CMP-N-acetylneuraminate + lc4Cer -> 3-isoLM1 + CMP | cytosol | 2.4.99.6 | St3gal3 or St3gal4 | -
HMR_0862 | 3-isoLM1 + GDP-L-fucose -> fuc-3-isoLM1 + GDP | cytosol | 2.4.1.65 | Fut7 | -
HMR_0863 | GDP-L-fucose + lc4Cer -> fuc-Lc4Cer + GDP | cytosol | 2.4.1.65 | Fut7 | -
Galactoside 2-Alpha-L-Fucosyltransferase | GDP-L-fucose + lc4Cer -> GDP + IV2Fuc-Lc4Cer | cytosol | 2.4.1.69 | Fut1 or Fut2 | -
HMR 0867 | IV2Fuc-Lc4Cer + UDP-N-acetyl-D-galactosamine -> type I A glycolipid + UDP | cytosol | 2.4.1.40 | Abo | -
3-Galactosyl-N-Acetylglucosaminide 4-Alpha-L-Fucosyltransferase | GDP-L-fucose + type I A glycolipid -> fucacgalfucgalacglcgalgluside heparan sulfate + GDP | cytosol | 2.4.1.65 | Fut7 | -
Fucosylgalactoside 3-Alpha-Galactosyltransferase | IV2Fuc-Lc4Cer + UDP-galactose -> type I B glycolipid + UDP | cytosol | 2.4.1.37 | Abo | -
3-Galactosyl-N-Acetylglucosaminide 4-Alpha-L-Fucosyltransferase | G00040 + GDP <-> GDP-L-fucose + type I B glycolipid | cytosol | 2.4.1.65 | Fut7 | -
HMR_0866 | G00038 + GDP-L-fucose -> GDP + type I B glycolipid | cytosol | 2.4.1.69 | Fut1 or Fut2 | -
HMR_0871 | GDP-L-fucose + IV2Fuc-Lc4Cer -> GDP + IV2Fuc,III4Fuc-Lc4Cer | cytosol | 2.4.1.65 | Fut7 | -
4-Galactosyl-N-Acetylglucosaminide 3-Alpha-L-Fucosyltransferase | GDP-L-fucose + sialyl-3-paragloboside -> GDP + IV3NeuAc,III3Fuc-nLc4Cer | cytosol | 2.4.1.152 | Fut9 | -
HMR_0880 | GDP-L-fucose + nLc5Cer(G00051) -> GDP + type II B antigen | cytosol | 2.4.1.69 | Fut1 or Fut2 | -
HMR_0882 | GDP-L-fucose + IV2Fuc-nLc4Cer -> GDP + III3,IV2Fuc-nLc4Cer | cytosol | 2.4.1.152 | Fut9 | -
HMR_0883 | GDP-L-fucose + paragloboside -> GDP + IV2Fuc-nLc4Cer | cytosol | 2.4.1.69 | Fut1 or Fut2 | -
HMR_0881 | IV2Fuc-nLc4Cer + UDP-galactose -> type II B antigen + UDP | cytosol | 2.4.1.37 | Abo | -
HMR_0884 | IV2Fuc-nLc4Cer + UDP-N-acetyl-D-galactosamine -> type II A antigen + UDP | cytosol | 2.4.1.40 | Abo | -
HMR_0885 | type II A antigen + UDP-galactose -> G00057 + UDP | cytosol | 2.4.1.- | - | -
HMR_0886 | G00057 + GDP-L-fucose -> GDP + type III H glycolipid | cytosol | 2.4.1.69 | Fut1 or Fut2 | -
HMR_0887 | type III H glycolipid + UDP-N-acetyl-D-galactosamine -> type III A glycolipid + UDP | cytosol | 2.4.1.40 | Abo | -
HMR_0888 | GDP-L-fucose + paragloboside -> GDP + III3Fuc-nLc4Cer | cytosol | 2.4.1.152 | Fut9 | -
HMR_0893 | GDP-L-fucose + nLc8Cer -> G00084 + GDP | cytosol | 2.4.1.152 | Fut9 | -
HMR_0894 | G00084 + GDP-L-fucose -> G00085 + GDP | cytosol | 2.4.1.- | Fut4 or Fut7 or Fut9 | -
HMR_0895 | G00085 + GDP-L-fucose -> G00086 + GDP | cytosol | 2.4.1.- | Fut4 or Fut7 or Fut9 | -
HMR_0896 | GDP-L-fucose + nLc6Cer -> GDP + V3Fuc-nLc6Cer | cytosol | 2.4.1.152 | Fut9 | -
HMR_0897 | GDP-L-fucose + V3Fuc-nLc6Cer -> GDP + V3Fuc,III3Fuc-nLc6Cer | cytosol | 2.4.1.- | Fut4 or Fut7 or Fut9 | -
HMR_0898 | GDP-L-fucose + nLc6Cer -> GDP + VI2Fuc-nLc6 | cytosol | 2.4.1.69 | Fut1 or Fut2 | -
HMR_0899 | GDP-L-fucose + VI2Fuc-nLc6 -> G00081 + GDP | cytosol | 2.4.1.152 | Fut9 | -
HMR_0900 | G00081 + GDP-L-fucose -> G00082 + GDP | cytosol | 2.4.1.- | Fut4 or Fut7 or Fut9 | -
HMR_0901 | UDP-galactose + VI2Fuc-nLc6 -> G00083 + UDP | cytosol | 2.4.1.37 | Abo | -
HMR_0902 | UDP-N-acetyl-D-galactosamine + VI2Fuc-nLc6 -> G00072 + UDP | cytosol | 2.4.1.40 | Abo | -
HMR_0903 | G00072 + UDP-galactose -> G00073 + UDP | cytosol | 2.4.1.- | - | -
HMR_0904 | G00073 + GDP-L-fucose -> G00074 + GDP | cytosol | 2.4.1.69 | Fut1 or Fut2 | -
HMR_0905 | G00074 + UDP-N-acetyl-D-galactosamine -> type IIIAb + UDP | cytosol | 2.4.1.40 | Abo | -
Galactoside 2-Alpha-L-Fucosyltransferase | GDP-L-fucose + iso-nLc8Cer -> GDP + monofucosyllactoisooctaosylceramide | cytosol | 2.4.1.69 | Fut1 or Fut2 | -
Galactoside 2-Alpha-L-Fucosyltransferase | GDP-L-fucose + monofucosyllactoisooctaosylceramide -> G00079 + GDP | cytosol | 2.4.1.69 | Fut1 or Fut2 | -
4-Galactosyl-N-Acetylglucosaminide 3-Alpha-L-Fucosyltransferase | GDP-L-fucose + nLc6Cer -> GDP + III3Fuc-nLc6Cer | cytosol | 2.4.1.- | Fut4 or Fut7 or Fut9 | -
HMR_0865 | lc4Cer + UDP-galactose -> G00038 + UDP | cytosol | 2.4.1.87 | - | -
HMR 0875 | lc3Cer + UDP-galactose -> paragloboside + UDP | cytosol | 2.4.1.- | B4galt1 or B4galt2 or B4galt3 or B4galt4 | -
Neolactotetraosylceramide Alpha-2, 3-Sialyltransferase | CMP-N-acetylneuraminate + paragloboside -> CMP + sialyl-3-paragloboside | cytosol | 2.4.99.10 | St3gal6 | -
Alpha-N-Acetylneuraminate Alpha-2, 8-Sialyltransferase | CMP-N-acetylneuraminate + sialyl-3-paragloboside -> 3,8-LD1 + CMP | cytosol | 2.4.99.8 | St8sia1 | -
HMR_0879 | paragloboside + UDP-galactose -> nLc5Cer(G00051) + UDP | cytosol | 2.4.1.87 | - | -
N-Acetyllactosaminide Beta-1, 3-N-Acetylglucosaminyltransferase | paragloboside + UDP-N-acetylglucosamine -> nLc5Cer + UDP | cytosol | 2.4.1.149, 2.4.1.163 | B3gnt1 or B3gnt2 | -
HMR 0890 | nLc5Cer + UDP-galactose -> nLc6Cer + UDP | cytosol | 2.4.1.- | B4galt1 or B4galt2 or B4galt3 or B4galt4 | -
HMR_0891 | nLc6Cer + UDP-N-acetylglucosamine -> nLc7Cer + UDP | cytosol | 2.4.1.149 | B3gnt1 or B3gnt2 | -
HMR_0892 | nLc7Cer + UDP-galactose -> nLc8Cer + UDP | cytosol | 2.4.1.- | - | -
HMR 0906 | nLc6Cer + UDP-N-acetylglucosamine -> G00077 + UDP | cytosol | 2.4.1.150 | Gcnt2 | -
HMR 0907 | G00077 + UDP-galactose -> iso-nLc8Cer + UDP | cytosol | 2.4.1.- | - | -
HMR 0910 | CMP-N-acetylneuraminate + nLc6Cer -> CMP + VI3NeuAc-nLc6Cer | cytosol | 2.4.99.10 | St3gal6 | -
UDP-Alpha-D-Galactose:Sphingosine 1-Beta-Galactosyltransferase | sphingosine + UDP-galactose <-> psychosine + UDP | cytosol | 2.4.1.23 | - | -

Genes: B3gnt5, B3galt1, B3galt2, B3galt5, St3gal3, St3gal4, Fut7, Fut1, Fut2, Abo, B4galt1, B4galt2, B4galt3, B4galt4, St3gal6, St8sia1, Fut9, B3gnt1, B3gnt2, Fut4, Gcnt2

Subsystem: Glycosphingolipid biosynthesis-lacto and neolacto series